Organism: Clostridium botulinum A str. Hall. Proteins placed by automatic annotation (unreviewed entries).

Sub-pathway: CTP from cytidine
Step 1 of 3: uridine/cytidine kinase (EC 2.7.1.48). Genes: udk (CBO2554, A5I4Y5)
  cytidine + ATP = CMP + ADP + H(+) [RHEA:24674]
  uridine + ATP = UMP + ADP + H(+) [RHEA:16825]

Pathway: CTP biosynthesis via salvage pathway (pyrimidine metabolism) in Clostridium botulinum A str. Hall.
